Pyridoxal 5'-phosphate salvage in Sphingobacterium allocomposti

Class: Cofactor metabolism. Proteins placed by automatic annotation (unreviewed entries).

Sub-pathway: pyridoxal 5'-phosphate from pyridoxine 5'-phosphate
Step 1 of 1: pyridoxal 5'-phosphate synthase (EC 1.4.3.5). Genes: pdxH (BC792_10381, A0A5S5DN57)
  pyridoxine 5'-phosphate + O2 = pyridoxal 5'-phosphate + H2O2 [RHEA:15149]
  pyridoxamine 5'-phosphate + O2 + H2O = pyridoxal 5'-phosphate + H2O2 + NH4(+) [RHEA:15817]
